Clusters of the STRING functional association network
Organism: Kalmanozyma brasiliensis GHG001
Each line gives the genes, then the name.

BNA5, V5EVQ8_KALBG, V5EWL1_KALBG, V5EZ23_KALBG, V5F0G5_KALBG, BNA4, V5GN30_KALBG -> Kynurenine metabolic process, and aromatic-amino-acid:2-oxoglutarate aminotransferase activity
V5E453_KALBG, V5ETL8_KALBG, V5EVB2_KALBG, V5F0K0_KALBG, V5GQG5_KALBG, V5GTN5_KALBG -> Myosin II complex, and Actin filament bundle
V5EQF9_KALBG, katG, V5EXJ0_KALBG, V5EXN3_KALBG, V5GPT8_KALBG -> Phenylalanine metabolism
V5E457_KALBG, V5E4F6_KALBG, V5E8D7_KALBG, V5EBF6_KALBG, V5EF46_KALBG, V5EJP7_KALBG, V5EJY4_KALBG, V5EK44_KALBG, V5EKL7_KALBG, V5EMP8_KALBG, V5ENM6_KALBG, V5EQP2_KALBG, V5ER44_KALBG, V5ERH9_KALBG, V5ERJ5_KALBG, V5ERR4_KALBG, V5ES15_KALBG, V5ES19_KALBG, ADK1, V5ESI6_KALBG, V5ESS5_KALBG, V5ETC7_KALBG, V5ETV1_KALBG, V5EUB0_KALBG, V5EUJ8_KALBG, V5EUS1_KALBG, V5EUX9_KALBG, V5EV08_KALBG, V5EV20_KALBG, V5EVH5_KALBG, V5EW19_KALBG, V5EW58_KALBG, V5EW87_KALBG, V5EXU2_KALBG, V5EY95_KALBG, V5EYH6_KALBG, V5EYL3_KALBG, V5EYP4_KALBG, V5F269_KALBG, V5GF49_KALBG, V5GFP7_KALBG, V5GH63_KALBG, V5GKC3_KALBG, V5GL72_KALBG, V5GSF1_KALBG, V5GUG2_KALBG, V5GVZ1_KALBG -> Metabolism of nucleotides, and Purine nucleoside metabolic process
V5E457_KALBG, V5E8D7_KALBG, V5EBF6_KALBG, V5EF46_KALBG, V5EK44_KALBG, V5EKL7_KALBG, V5ENM6_KALBG, V5EQP2_KALBG, V5ERH9_KALBG, V5ERR4_KALBG, V5ES15_KALBG, ADK1, V5ESS5_KALBG, V5ETV1_KALBG, V5EUB0_KALBG, V5EUS1_KALBG, V5EV08_KALBG, V5EVH5_KALBG, V5EW58_KALBG, V5EXU2_KALBG, V5EY95_KALBG, V5EYH6_KALBG, V5EYL3_KALBG, V5F269_KALBG, V5GF49_KALBG, V5GFP7_KALBG, V5GH63_KALBG, V5GKC3_KALBG, V5GSF1_KALBG, V5GUG2_KALBG, V5GVZ1_KALBG -> Mixed, incl. Nucleoside metabolic process, and Purine catabolism
V5EBF6_KALBG, V5EK44_KALBG, V5EKL7_KALBG, V5EQP2_KALBG, V5ERH9_KALBG, V5ERR4_KALBG, V5ES15_KALBG, ADK1, V5ESS5_KALBG, V5ETV1_KALBG, V5EUB0_KALBG, V5EW58_KALBG, V5EXU2_KALBG, V5EY95_KALBG, V5EYH6_KALBG, V5EYL3_KALBG, V5F269_KALBG, V5GF49_KALBG, V5GH63_KALBG, V5GKC3_KALBG, V5GSF1_KALBG, V5GUG2_KALBG -> Nucleoside metabolic process, and Purine catabolism
V5EKL7_KALBG, V5EQP2_KALBG, V5ERR4_KALBG, V5ES15_KALBG, ADK1, V5EUB0_KALBG, V5EY95_KALBG, V5EYH6_KALBG, V5F269_KALBG, V5GF49_KALBG, V5GSF1_KALBG -> AMP metabolic process, and GMP biosynthesis
V5EQP2_KALBG, ADK1, V5EUB0_KALBG, V5EYH6_KALBG, V5GSF1_KALBG -> AMP metabolic process
V5EKL7_KALBG, V5ERR4_KALBG, V5ES15_KALBG, V5EY95_KALBG, V5GF49_KALBG -> GMP biosynthesis, and PB1 domain
V5EBF6_KALBG, V5EK44_KALBG, V5ERH9_KALBG, V5ESS5_KALBG, V5ETV1_KALBG, V5EW58_KALBG, V5EXU2_KALBG, V5EYL3_KALBG, V5GH63_KALBG, V5GKC3_KALBG, V5GUG2_KALBG -> Nucleoside catabolic process, and Purine-containing compound salvage
V5EK44_KALBG, V5EXU2_KALBG, V5EYL3_KALBG, V5GKC3_KALBG, V5GUG2_KALBG -> Pyrimidine nucleoside metabolic process, and Purine-nucleoside phosphorylase activity
V5EF46_KALBG, V5ENM6_KALBG, V5EUS1_KALBG, V5GFP7_KALBG, V5GVZ1_KALBG -> Depyrimidination, and HD/PDEase domain
V5E4F6_KALBG, V5EJP7_KALBG, V5EJY4_KALBG, V5EMP8_KALBG, V5ER44_KALBG, V5ES19_KALBG, V5ESI6_KALBG, V5ETC7_KALBG, V5EUJ8_KALBG, V5EUX9_KALBG, V5EV20_KALBG, V5EW87_KALBG, V5EYP4_KALBG, V5GL72_KALBG -> Interconversion of nucleotide di- and triphosphates, and RISC complex
V5EJY4_KALBG, V5EMP8_KALBG, V5ER44_KALBG, V5ETC7_KALBG, V5EUX9_KALBG, V5EV20_KALBG, V5GL72_KALBG -> CTP metabolic process, and Ribonucleoside-diphosphate reductase complex
V5E4F6_KALBG, V5EJP7_KALBG, V5ESI6_KALBG, V5EW87_KALBG, V5EYP4_KALBG -> Deoxyribose phosphate biosynthetic process, and RISC complex
V5E435_KALBG, V5E8J1_KALBG, V5ECW2_KALBG, V5EDR7_KALBG, V5EP51_KALBG, V5ESM0_KALBG, V5ESN1_KALBG, V5ETI1_KALBG, V5EU14_KALBG, V5EU51_KALBG, V5EUC1_KALBG, V5EVU5_KALBG, V5EW17_KALBG, V5EW27_KALBG, V5EWB5_KALBG, V5EXA6_KALBG, V5EYV9_KALBG, V5EZY0_KALBG, NTH1, V5F3J2_KALBG, V5GGD1_KALBG, V5GLF9_KALBG, V5GMY2_KALBG, V5GT56_KALBG, V5GUK4_KALBG, V5GW47_KALBG -> Nucleotide biosynthesis, and NADH:cytochrome b5 reductase-like
V5E435_KALBG, V5EDR7_KALBG, V5ESM0_KALBG, V5ESN1_KALBG, V5ETI1_KALBG, V5EU51_KALBG, V5EUC1_KALBG, V5EVU5_KALBG, V5EWB5_KALBG, V5EXA6_KALBG, V5EZY0_KALBG, V5F3J2_KALBG, V5GMY2_KALBG, V5GT56_KALBG, V5GW47_KALBG -> De novo IMP biosynthetic process, and Tetrahydrofolate interconversion
V5EDR7_KALBG, V5EUC1_KALBG, V5EVU5_KALBG, V5EZY0_KALBG, V5F3J2_KALBG, V5GMY2_KALBG -> De novo IMP biosynthetic process
V5E435_KALBG, V5ESN1_KALBG, V5ETI1_KALBG, V5EU51_KALBG, V5EWB5_KALBG, V5GW47_KALBG -> One carbon pool by folate
V5ECW2_KALBG, V5EP51_KALBG, V5EW27_KALBG, NTH1, V5GGD1_KALBG, V5GLF9_KALBG, V5GUK4_KALBG -> De novo UMP biosynthetic process, and Golgi cis cisterna
V5E909_KALBG, V5E941_KALBG, V5EB93_KALBG, V5EP11_KALBG, V5EP26_KALBG, V5EPA1_KALBG, V5ERC1_KALBG, V5ETA2_KALBG, V5ETJ8_KALBG, V5ETS8_KALBG, V5EUS4_KALBG, V5EV12_KALBG, V5EVM3_KALBG, V5EWN8_KALBG, V5EYS0_KALBG, V5GL41_KALBG, V5GPX3_KALBG, V5GTZ1_KALBG, V5GU01_KALBG -> Vitamin biosynthetic process, and Coenzyme A biosynthetic process
V5E909_KALBG, V5EB93_KALBG, V5EP11_KALBG, V5EPA1_KALBG, V5ERC1_KALBG, V5ETA2_KALBG, V5ETJ8_KALBG, V5ETS8_KALBG, V5EVM3_KALBG, V5EWN8_KALBG, V5GPX3_KALBG, V5GTZ1_KALBG -> Riboflavin metabolic process, and Folic acid-containing compound biosynthetic process
V5E909_KALBG, V5ERC1_KALBG, V5ETJ8_KALBG, V5ETS8_KALBG, V5EVM3_KALBG, V5GTZ1_KALBG -> Riboflavin metabolic process
V5E941_KALBG, V5EP26_KALBG, V5EUS4_KALBG, V5EV12_KALBG, V5EYS0_KALBG, V5GL41_KALBG, V5GU01_KALBG -> Coenzyme A biosynthetic process, and Pantothenate metabolic process
V5EFU7_KALBG, V5EG82_KALBG, V5ELW6_KALBG, V5EMY8_KALBG, V5ES17_KALBG, V5ES26_KALBG, V5ETY2_KALBG, V5EWR4_KALBG, V5EXU5_KALBG, V5EYR5_KALBG, V5EZ70_KALBG, V5F3L0_KALBG, V5GUL2_KALBG -> Pyridine nucleotide biosynthetic process, and Sir2 family
V5EMY8_KALBG, V5ES26_KALBG, V5EWR4_KALBG, V5EXU5_KALBG, V5GUL2_KALBG -> Sirtuin, catalytic core small domain superfamily, and NAD kinase
V5EFU7_KALBG, V5EG82_KALBG, V5ELW6_KALBG, V5ES17_KALBG, V5EYR5_KALBG -> Nicotinamide-nucleotide adenylyltransferase activity, and Nicotinate phosphoribosyltransferase-like, C-terminal
V5E3C0_KALBG, V5E3L7_KALBG, V5E4R7_KALBG, V5E576_KALBG, V5E964_KALBG, V5EA74_KALBG, V5EBL9_KALBG, V5EFF3_KALBG, V5EG07_KALBG, V5EIT6_KALBG, V5EJ99_KALBG, V5EJN5_KALBG, V5EKL3_KALBG, V5ELM1_KALBG, V5ENI6_KALBG, V5ENP8_KALBG, V5ENT3_KALBG, V5EP86_KALBG, V5EPD7_KALBG, V5EQY2_KALBG, V5ESA5_KALBG, V5ETA6_KALBG, V5ETB2_KALBG, V5ETL3_KALBG, V5ETN4_KALBG, V5EVP6_KALBG, V5EWK4_KALBG, V5EWN3_KALBG, V5EXC9_KALBG, V5EXD2_KALBG, V5EXS0_KALBG, V5EYB8_KALBG, V5EZ29_KALBG, V5EZK1_KALBG, V5F096_KALBG, V5F2P8_KALBG, V5F3G1_KALBG, URM1, V5GGJ0_KALBG, V5GHM4_KALBG, V5GI00_KALBG, V5GIK4_KALBG, V5GJE2_KALBG, V5GLX4_KALBG, V5GP55_KALBG, V5GP98_KALBG, V5GPV9_KALBG, V5GRX2_KALBG, V5GV82_KALBG -> Glutathione metabolism, and Detoxification of Reactive Oxygen Species
V5E3C0_KALBG, V5E3L7_KALBG, V5E4R7_KALBG, V5EBL9_KALBG, V5EG07_KALBG, V5EIT6_KALBG, V5EJ99_KALBG, V5ENI6_KALBG, V5ENP8_KALBG, V5EP86_KALBG, V5EPD7_KALBG, V5EQY2_KALBG, V5ETA6_KALBG, V5ETL3_KALBG, V5ETN4_KALBG, V5EVP6_KALBG, V5EXC9_KALBG, V5EXD2_KALBG, V5EXS0_KALBG, V5EZ29_KALBG, V5EZK1_KALBG, V5F096_KALBG, V5F2P8_KALBG, V5F3G1_KALBG, V5GHM4_KALBG, V5GI00_KALBG, V5GIK4_KALBG, V5GP98_KALBG, V5GRX2_KALBG, V5GV82_KALBG -> Glutathione metabolic process, and Aminopeptidase N-like , N-terminal domain
V5E3C0_KALBG, V5EBL9_KALBG, V5EPD7_KALBG, V5EQY2_KALBG, V5ETA6_KALBG, V5ETL3_KALBG, V5EVP6_KALBG, V5EXC9_KALBG, V5EXS0_KALBG, V5EZ29_KALBG, V5F096_KALBG, V5F3G1_KALBG, V5GI00_KALBG, V5GP98_KALBG, V5GRX2_KALBG -> Glutathione transferase activity, and Glutathione S-transferase, N-terminal domain
V5E3C0_KALBG, V5EBL9_KALBG, V5EPD7_KALBG, V5ETA6_KALBG, V5EXC9_KALBG, V5EXS0_KALBG, V5F3G1_KALBG, V5GRX2_KALBG -> Glutathione S-transferase, N-terminal, and Icosanoid metabolic process
V5E3L7_KALBG, V5E4R7_KALBG, V5EIT6_KALBG, V5EJ99_KALBG, V5ENI6_KALBG, V5ENP8_KALBG, V5EP86_KALBG, V5ETN4_KALBG, V5EXD2_KALBG, V5EZK1_KALBG, V5F2P8_KALBG, V5GHM4_KALBG, V5GIK4_KALBG -> Glutathione synthesis and recycling
V5E3L7_KALBG, V5EIT6_KALBG, V5EJ99_KALBG, V5EP86_KALBG, V5EZK1_KALBG, V5GIK4_KALBG -> Glutathione synthesis and recycling
V5E576_KALBG, V5E964_KALBG, V5EA74_KALBG, V5EFF3_KALBG, V5EJN5_KALBG, V5ELM1_KALBG, V5ENT3_KALBG, V5ESA5_KALBG, V5EWN3_KALBG, V5EYB8_KALBG, V5GGJ0_KALBG, V5GJE2_KALBG, V5GLX4_KALBG, V5GP55_KALBG, V5GPV9_KALBG -> Detoxification of Reactive Oxygen Species, and Glutathione oxidoreductase activity
V5EJN5_KALBG, V5ENT3_KALBG, V5GGJ0_KALBG, V5GJE2_KALBG, V5GP55_KALBG, V5GPV9_KALBG -> Redox-active center, and Nucleoside diphosphate kinase
V5E576_KALBG, V5E964_KALBG, V5ELM1_KALBG, V5ESA5_KALBG, V5GLX4_KALBG -> Superoxide dismutase activity, and Protein repair
V5E3P4_KALBG, V5EKD2_KALBG, V5ER24_KALBG, V5ETV5_KALBG, V5EUJ2_KALBG, V5EVY1_KALBG, V5EWX7_KALBG, V5EXM4_KALBG, V5F2Q8_KALBG, V5GG32_KALBG -> Mixed, incl. Cleavage in ITS2 between 5.8S rRNA and LSU-rRNA of tricistronic rRNA transcript (SSU-rRNA, 5.8S rRNA, LSU-rRNA), and HPP family
V5EKD2_KALBG, V5ER24_KALBG, V5ETV5_KALBG, V5EUJ2_KALBG, V5F2Q8_KALBG -> Cleavage in ITS2 between 5.8S rRNA and LSU-rRNA of tricistronic rRNA transcript (SSU-rRNA, 5.8S rRNA, LSU-rRNA), and Pyrrolo-quinoline quinone repeat
V5E3H0_KALBG, V5E4J0_KALBG, V5E4L2_KALBG, V5E502_KALBG, V5E5H9_KALBG, V5E759_KALBG, V5E7J2_KALBG, V5E7M6_KALBG, V5E7R4_KALBG, V5E8W5_KALBG, V5EIS8_KALBG, V5EJL9_KALBG, V5EMU6_KALBG, V5ENT7_KALBG, V5EPE8_KALBG, V5ER30_KALBG, V5ERJ9_KALBG, V5ERL2_KALBG, V5ERS5_KALBG, V5ES09_KALBG, V5ES77_KALBG, V5ET15_KALBG, V5ET53_KALBG, V5ETA3_KALBG, V5EU06_KALBG, V5EU34_KALBG, V5EU46_KALBG, V5EUK0_KALBG, V5EVL0_KALBG, V5EVW2_KALBG, V5EVX4_KALBG, V5EWA1_KALBG, V5EWG5_KALBG, V5EX61_KALBG, V5EY19_KALBG, V5EYH5_KALBG, V5EYM5_KALBG, V5EZE4_KALBG, V5EZZ9_KALBG, V5F0F6_KALBG, V5F0Q3_KALBG, V5F1M4_KALBG, V5F1X0_KALBG, V5F395_KALBG, V5GFJ1_KALBG, V5GFK2_KALBG, V5GGW4_KALBG, V5GGY5_KALBG, V5GK07_KALBG, V5GLB9_KALBG, V5GLF5_KALBG, V5GLW8_KALBG, V5GMZ2_KALBG, V5GP25_KALBG, V5GPM5_KALBG, V5GPW4_KALBG, V5GQ96_KALBG, V5GRZ5_KALBG, V5GU66_KALBG -> Fatty acid beta-oxidation, and Valine, leucine and isoleucine degradation
V5E3H0_KALBG, V5E4J0_KALBG, V5E4L2_KALBG, V5E502_KALBG, V5E5H9_KALBG, V5E759_KALBG, V5E7J2_KALBG, V5E7M6_KALBG, V5E7R4_KALBG, V5E8W5_KALBG, V5EIS8_KALBG, V5EJL9_KALBG, V5EMU6_KALBG, V5EPE8_KALBG, V5ER30_KALBG, V5ERJ9_KALBG, V5ERL2_KALBG, V5ERS5_KALBG, V5ES09_KALBG, V5ES77_KALBG, V5ET15_KALBG, V5ET53_KALBG, V5ETA3_KALBG, V5EU06_KALBG, V5EU46_KALBG, V5EUK0_KALBG, V5EVW2_KALBG, V5EVX4_KALBG, V5EWG5_KALBG, V5EX61_KALBG, V5EY19_KALBG, V5EYH5_KALBG, V5EYM5_KALBG, V5EZE4_KALBG, V5F0F6_KALBG, V5F0Q3_KALBG, V5F1M4_KALBG, V5F1X0_KALBG, V5F395_KALBG, V5GFK2_KALBG, V5GGW4_KALBG, V5GGY5_KALBG, V5GK07_KALBG, V5GLF5_KALBG, V5GLW8_KALBG, V5GP25_KALBG, V5GPM5_KALBG, V5GPW4_KALBG, V5GQ96_KALBG, V5GRZ5_KALBG, V5GU66_KALBG -> Mixed, incl. Fatty acid beta-oxidation, and acyl-CoA dehydrogenase activity
